AMP biosynthesis via de novo pathway in Spiroplasma eriocheiris

Class: Purine metabolism. Proteins placed by automatic annotation (unreviewed entries).

Sub-pathway: AMP from IMP
Step 1 of 2: adenylosuccinate synthase (EC 6.3.4.4). Genes: purA (SERIO_v1c02530, A0A0H3XLX9)
  IMP + L-aspartate + GTP = N(6)-(1,2-dicarboxyethyl)-AMP + GDP + phosphate + 2 H(+) [RHEA:15753]
Step 2 of 2: adenylosuccinate lyase (EC 4.3.2.2). Genes: purB (SERIO_v1c02540, A0A0H3XH08)
  (2S)-2-[5-amino-1-(5-phospho-beta-D-ribosyl)imidazole-4-carboxamido]succinate = 5-amino-1-(5-phospho-beta-D-ribosyl)imidazole-4-carboxamide + fumarate [RHEA:23920]
  N(6)-(1,2-dicarboxyethyl)-AMP = fumarate + AMP [RHEA:16853]
